Glycerol degradation via glycerol kinase pathway in Pyrococcus yayanosii CH1

Class: Polyol metabolism. Proteins placed by automatic annotation (unreviewed entries).

Sub-pathway: sn-glycerol 3-phosphate from glycerol
Step 1 of 1: glycerol kinase (EC 2.7.1.30). Genes: glpK (PYCH_18320, F8AEG4)
  glycerol + ATP = sn-glycerol 3-phosphate + ADP + H(+) [RHEA:21644]
